Dopamine biosynthesis in Mesembrinibis cayennensis

Class: Catecholamine biosynthesis. Proteins placed by automatic annotation (unreviewed entries).

Other members. Genes: Th_0 (MESCAY_R09247, A0A7L0PFP1)
